MapMan bin: Vesicle trafficking > post-Golgi trafficking > vesicle tethering > RAB-GTPase activities > B-class RAB GTPase
Species: Panicum hallii
Database: MapMan bin assignment (PLAZA 5.0)
Identifier: 22.3.4.1.2
Parent bin: Vesicle trafficking > post-Golgi trafficking > vesicle tethering > RAB-GTPase activities

Genes assigned to this bin (2):
- Pahal.1G285700
- Pahal.7G185500
